Pathway: Porphyrin metabolism - Ilumatobacter coccineus
KEGG pathway aym00860
Organism: Ilumatobacter coccineus (Prokaryotes > Bacteria > Actinomycetota > Ilumatobacter)
Genes are placed on KEGG's reference pathway by orthology. The organism may not use every step.
Only part of this genome's gene assignments is listed here.
Class: Metabolism > Metabolism of cofactors and vitamins

Cobalamin biosynthesis, cobyrinate a,c-diamide => cobalamin (module M00122, complete in this genome)
1) Cob(II)yrinate a,c diamide => Adenosyl cobyrinate a,c diamide. 2 ATP + 2 Cob(II)yrinate a,c diamide + [Reduced NADPH---hemoprotein reductase] <=> 2 Triphosphate + 2 Adenosyl cobyrinate a,c diamide + [Oxidized NADPH---hemoprotein reductase] (R12184, EC 2.5.1.17). Catalysed by cob(I)alamin adenosyltransferase: cobO (YM304_11590).
2) Adenosyl cobyrinate a,c diamide => Adenosyl cobyrinate hexaamide. Adenosyl cobyrinate a,c diamide + 4 L-Glutamine + 4 ATP + 4 H2O <=> Adenosyl cobyrinate hexaamide + 4 L-Glutamate + 4 Orthophosphate + 4 ADP (R05225, EC 6.3.5.10). Catalysed by adenosylcobyric acid synthase: cobQ (YM304_11650).
3) Adenosyl cobyrinate hexaamide => Adenosyl cobinamide. ATP + Adenosyl cobyrinate hexaamide + (R)-1-Aminopropan-2-ol <=> ADP + Orthophosphate + Adenosyl cobinamide (R07302, EC 6.3.1.10). Catalysed by adenosylcobinamide-phosphate synthase: cobD (YM304_11640).
4) Adenosyl cobinamide => Adenosyl cobinamide phosphate. Adenosyl cobinamide + ATP <=> Adenosyl cobinamide phosphate + ADP (R05221, EC 2.7.1.156). Catalysed by adenosylcobinamide kinase / adenosylcobinamide-phosphate guanylyltransferase: cobP (YM304_11580). Alternatively: Adenosyl cobinamide + GTP <=> Adenosyl cobinamide phosphate + GDP (R06558, EC 2.7.1.156). Catalysed by adenosylcobinamide kinase / adenosylcobinamide-phosphate guanylyltransferase: cobP.
* Alternative to steps 3-4: Adenosyl cobyrinate hexaamide => Adenosyl cobinamide phosphate. Adenosyl cobyrinate hexaamide + D-1-Aminopropan-2-ol O-phosphate + ATP <=> Adenosyl cobinamide phosphate + ADP + Orthophosphate (R06529, EC 6.3.1.10). Catalysed by adenosylcobinamide-phosphate synthase: cobD.
5) Adenosyl cobinamide phosphate => Adenosine-GDP-cobinamide. Adenosyl cobinamide phosphate + GTP <=> Adenosine-GDP-cobinamide + Diphosphate (R05222, EC 2.7.7.62). Catalysed by adenosylcobinamide kinase / adenosylcobinamide-phosphate guanylyltransferase: cobP.
6) New starting compound: Dimethylbenzimidazole => N1-(5-Phospho-alpha-D-ribosyl)-5,6-dimethylbenzimidazole. Nicotinate D-ribonucleotide + Dimethylbenzimidazole <=> Nicotinate + N1-(5-Phospho-alpha-D-ribosyl)-5,6-dimethylbenzimidazole + H+ (R04148, EC 2.4.2.21). Catalysed by nicotinate-nucleotide--dimethylbenzimidazole phosphoribosyltransferase: cobT (YM304_11570).
7) N1-(5-Phospho-alpha-D-ribosyl)-5,6-dimethylbenzimidazole => alpha-Ribazole. N1-(5-Phospho-alpha-D-ribosyl)-5,6-dimethylbenzimidazole + H2O <=> alpha-Ribazole + Orthophosphate (R04594, EC 3.1.3.73). Catalysed by alpha-ribazole phosphatase: YM304_18980.
8) Adenosine-GDP-cobinamide + alpha-Ribazole => Cobamide coenzyme. Cobamide coenzyme + GMP <=> Adenosine-GDP-cobinamide + alpha-Ribazole (R05223, EC 2.7.8.26). Catalysed by adenosylcobinamide-GDP ribazoletransferase: cobS (YM304_11560).

Heme biosynthesis, plants and bacteria, glutamate => heme (module M00121, partly present)
1) L-Glutamate => L-Glutamyl-tRNA(Glu). tRNA(Glu) + L-Glutamate + ATP <=> L-Glutamyl-tRNA(Glu) + Diphosphate + AMP (R05578, EC 6.1.1.17). Catalysed by glutamyl-tRNA synthetase: gluQ (YM304_02370), gltX (YM304_13330).
2) L-Glutamyl-tRNA(Glu) => (S)-4-Amino-5-oxopentanoate. L-Glutamyl-tRNA(Glu) + NADPH + H+ <=> (S)-4-Amino-5-oxopentanoate + tRNA(Glu) + NADP+ (R04109, EC 1.2.1.70). Catalysed by glutamyl-tRNA reductase: hemA (YM304_37850).
3) (S)-4-Amino-5-oxopentanoate => 5-Aminolevulinate. 5-Aminolevulinate <=> (S)-4-Amino-5-oxopentanoate (R02272, EC 5.4.3.8). Catalysed by glutamate-1-semialdehyde 2,1-aminomutase: hemL (YM304_37790), YM304_41640.
4) 5-Aminolevulinate => Porphobilinogen. 2 5-Aminolevulinate <=> Porphobilinogen + 2 H2O (R00036, EC 4.2.1.24). Catalysed by porphobilinogen synthase: hemB (YM304_37800).
5) Porphobilinogen => Hydroxymethylbilane. 4 Porphobilinogen + H2O <=> Hydroxymethylbilane + 4 Ammonia (R00084, EC 2.5.1.61). Catalysed by hydroxymethylbilane synthase: hemC (YM304_37840).
6) Hydroxymethylbilane => Uroporphyrinogen III. Hydroxymethylbilane <=> Uroporphyrinogen III + H2O (R03165, EC 4.2.1.75). Catalysed by uroporphyrinogen-III synthase: hemD (YM304_37830).
7) Uroporphyrinogen III => Coproporphyrinogen III. Uroporphyrinogen III <=> Coproporphyrinogen III + 4 CO2 (R03197, EC 4.1.1.37). Catalysed by uroporphyrinogen decarboxylase: hemE (YM304_09350).
8) Coproporphyrinogen III => Protoporphyrinogen IX. Reaction R03220 or R06895.
9) Protoporphyrinogen IX => Protoporphyrin. Protoporphyrinogen IX + 3 Oxygen <=> Protoporphyrin + 3 Hydrogen peroxide (R03222, EC 1.3.3.4). Catalysed by protoporphyrinogen/coproporphyrinogen III oxidase: hemY (YM304_09340).
10) Protoporphyrin => Heme. Protoporphyrin + Fe2+ <=> Heme + 2 H+ (R00310, EC 4.98.1.1). Catalysed by protoporphyrin/coproporphyrin ferrochelatase: hemH (YM304_03070).

Heme biosynthesis, bacteria, glutamyl-tRNA => coproporphyrin III => heme (module M00926, partly present)
1) L-Glutamyl-tRNA(Glu) => (S)-4-Amino-5-oxopentanoate. Reaction R04109 (hemA), as in step 2 of module M00121.
2) (S)-4-Amino-5-oxopentanoate => 5-Aminolevulinate. Reaction R02272 (hemL, YM304_41640), as in step 3 of module M00121.
3) 5-Aminolevulinate => Porphobilinogen. Reaction R00036 (hemB), as in step 4 of module M00121.
4) Porphobilinogen => Hydroxymethylbilane. Reaction R00084 (hemC), as in step 5 of module M00121.
5) Hydroxymethylbilane => Uroporphyrinogen III. Reaction R03165 (hemD), as in step 6 of module M00121.
6) Uroporphyrinogen III => Coproporphyrinogen III. Reaction R03197 (hemE), as in step 7 of module M00121.
7) Coproporphyrinogen III => Coproporphyrin III. Coproporphyrinogen III + 3 Oxygen <=> Coproporphyrin III + 3 Hydrogen peroxide (R04178, EC 1.3.3.15). Catalysed by protoporphyrinogen/coproporphyrinogen III oxidase: hemY.
8) Coproporphyrin III => Fe-coproporphyrin III. Fe-coproporphyrin III + 2 H+ <=> Coproporphyrin III + Fe2+ (R11329, EC 4.99.1.9). Catalysed by protoporphyrin/coproporphyrin ferrochelatase: hemH.
9) Fe-coproporphyrin III => Heme. Reaction R11522.

Further reactions
* Cob(I)yrinate a,c diamide => Adenosyl cobyrinate a,c diamide. Cob(I)yrinate a,c diamide + ATP <=> Adenosyl cobyrinate a,c diamide + Triphosphate (R05220, EC 2.5.1.17). Catalysed by cob(I)alamin adenosyltransferase: cobO.
* Uroporphyrinogen I => Coproporphyrinogen I. Uroporphyrinogen I <=> Coproporphyrinogen I + 4 CO2 (R04972, EC 4.1.1.37). Catalysed by uroporphyrinogen decarboxylase: hemE.
* Protoporphyrin => Magnesium protoporphyrin. ATP + Protoporphyrin + Magnesium cation + H2O <=> ADP + Orthophosphate + Magnesium protoporphyrin + 2 H+ (R03877, EC 6.6.1.1). Catalysed by magnesium chelatase subunit I: YM304_07520.
* Fe2+ => Fe3+. Oxygen + 4 Fe2+ + 4 H+ <=> 4 Fe3+ + 2 H2O (R00078, EC 1.16.3.1). Catalysed by bacterioferritin: YM304_31990, YM304_41400.
* Bilirubin beta-diglucuronide => D-Urobilinogen. Bilirubin beta-diglucuronide + 2 H2O + 3 Reduced acceptor <=> D-Urobilinogen + 2 D-Glucuronate + 3 Acceptor (R04979, EC 3.2.1.31). Catalysed by beta-glucuronidase: YM304_25780.
* Heme => Heme O. Heme + H2O + trans,trans-Farnesyl diphosphate <=> Heme O + Diphosphate (R07411, EC 2.5.1.141). Catalysed by heme o synthase: ctaB (YM304_38720).
* Cob(I)alamin => Cobamide coenzyme. ATP + Cob(I)alamin <=> Triphosphate + Cobamide coenzyme (R01492, EC 2.5.1.17). Catalysed by cob(I)alamin adenosyltransferase: cobO.
* L-Threonine O-3-phosphate => D-1-Aminopropan-2-ol O-phosphate. L-Threonine O-3-phosphate <=> D-1-Aminopropan-2-ol O-phosphate + CO2 (R06530, EC 4.1.1.81). Catalysed by threonine-phosphate decarboxylase: YM304_11630.
* Cobinamide => Adenosyl cobinamide. ATP + Cobinamide <=> Triphosphate + Adenosyl cobinamide (R07268, EC 2.5.1.17). Catalysed by cob(I)alamin adenosyltransferase: cobO.

Modules complete in this genome
* Cobalamin biosynthesis, cobyrinate a,c-diamide => cobalamin (M00122)
